Organism: Methylomonas lenta. Proteins placed by automatic annotation (unreviewed entries).

Sub-pathway: protein N(6)-(lipoyl)lysine from octanoyl-[acyl-carrier-protein]
Step 1 of 2: lipoyl(octanoyl) transferase (EC 2.3.1.181). Genes: lipB (A1359_15255, A0A177N0I5)
  octanoyl-[ACP] + L-lysyl-[protein] = N(6)-octanoyl-L-lysyl-[protein] + holo-[ACP] + H(+) [RHEA:17665]
Step 2 of 2: lipoyl synthase (EC 2.8.1.8). Genes: lipA (A1359_15250, A0A177MZH7)
  [[Fe-S] cluster scaffold protein carrying a second [4Fe-4S](2+) cluster] + N(6)-octanoyl-L-lysyl-[protein] + 2 oxidized [2Fe-2S]-[ferredoxin] + 2 S-adenosyl-L-methionine + 4 H(+) = [[Fe-S] cluster scaffold protein] + N(6)-[(R)-dihydrolipoyl]-L-lysyl-[protein] + 4 Fe(3+) + 2 hydrogen sulfide + 2 5'-deoxyadenosine + 2 L-methionine + 2 reduced [2Fe-2S]-[ferredoxin] [RHEA:16585]

Pathway: protein lipoylation via endogenous pathway (protein modification) in Methylomonas lenta.
